ADP signalling through P2Y purinoceptor 12

Organism: Canis familiaris
Source: Reactome R-CFA-392170; GO: platelet activation (GO:0030168)

Inferred computationally, by protein orthology, from the curated human pathway; names of forms and residue numbers follow that pathway's proteins.

PMID: 16466948, 11196645, 11413156

Parent pathway: Signal amplification

Steps in order:

Step 1: P2RY12 binds ADP
Equation: P2RY12 [plasma membrane] + ADP [extracellular region] → P2RY12:ADP [plasma membrane]
Negative regulators: P2RY12:P2RY12 antagonists [plasma membrane]
Where:
  P2RY12:ADP = complex of P2RY12, ADP
  P2RY12:P2RY12 antagonists = complex of P2RY12, P2RY12 antagonists
  P2RY12 antagonists = any of clopidogrel, R-138727, ticagrelor, ticlopidine, cangrelor
  clopidogrel = clopidogrel (active metabolite) [Guide to Pharmacology:1772]
  R-138727 = R-138727 [Guide to Pharmacology:1771]
  ticagrelor = ticagrelor [Guide to Pharmacology:1765]
  ticlopidine = ticlopidine [Guide to Pharmacology:7307]
  cangrelor = cangrelor [Guide to Pharmacology:1776]
PMID: 11196645, 14573771, 12560222
Leads to: step 2
Leads on, in another pathway, to: Liganded Gi-activating GPCRs bind inactive heterotrimeric G-protein Gi (in G alpha (i) signalling events)

Step 2: Activated P2Y purinoceptor 12 binds G-protein Gi
Equation: Heterotrimeric G-protein Gi (inactive) + P2RY12:ADP → ADP:P2RY12:G-protein Gi (inactive)
Compartment: plasma membrane
Where:
  Heterotrimeric G-protein Gi (inactive) = complex of G-protein alpha (i):GDP, G-protein beta-gamma complex
  G-protein alpha (i):GDP = complex of G alpha (i), GDP
  G alpha (i) = any of Homologues of GNAI3, GNAI2, GNAT3
  Homologues of GNAI3 = any of GNAI3, GNAI3 (GNAI1)
  G-protein beta-gamma complex = complex of G-protein gamma subunit, GNB
  G-protein gamma subunit = any of GNG2, GNG3, GNG4, A0A8I3RYN2, GNG8, GNGT2, LOC119877015, GNG11, GNG13, GNGT1
  GNB = any of GNB1, GNB2, GNB3, GNB4, GNB5
  ADP:P2RY12:G-protein Gi (inactive) = complex of Heterotrimeric G-protein Gi (inactive), P2RY12:ADP
PMID: 11196645
Leads to: step 3

Step 3: Gi activation by P2Y purinoceptor 12
Equation: ADP:P2RY12:G-protein Gi (inactive) [plasma membrane] + GTP [cytosol] → ADP:P2RY12:G-protein Gi (active) [plasma membrane] + GDP [cytosol]
Enzyme or catalyst: ADP:P2RY12:G-protein Gi (inactive) [plasma membrane], guanyl-nucleotide exchange factor activity (active unit: P2RY12)
Where:
  ADP:P2RY12:G-protein Gi (active) = complex of Heterotrimeric G-protein Gi (active), P2RY12:ADP
  Heterotrimeric G-protein Gi (active) = complex of G alpha (i): GTP, G-protein beta-gamma complex
  G alpha (i): GTP = complex of G alpha (i), GTP
PMID: 8554519, 11196645
Leads to: step 4

Step 4: Dissociation of the P2Y purinoceptor 12:Gi complex
Equation: ADP:P2RY12:G-protein Gi (active) [plasma membrane] → P2RY12 [plasma membrane] + G alpha (i): GTP [plasma membrane] + ADP [extracellular region] + G-protein beta-gamma complex [plasma membrane]
PMID: 18577758, 8736705
Leads on, in another pathway, to: Gbeta:gamma recruits PI3K gamma (in G beta:gamma signalling through PI3Kgamma); G beta-gamma complex and PIP3 recruit BTK to membrane (in G beta:gamma signalling through BTK); PAK1:ARHGEF6 complex binds G-protein beta-gamma complex (in G beta:gamma signalling through CDC42); Gbeta:gamma activation of PLC beta (in G beta:gamma signalling through PLC beta)

Participating genes (20): A0A8I3RYN2, GNAI1, GNAI2, GNAI3, GNAT3, GNB1, GNB2, GNB3, GNB4, GNB5, GNG11, GNG13, GNG2, GNG3, GNG4, GNG8, GNGT1, GNGT2, LOC119877015, P2RY12